# Protein homeostasis > autophagy > initiation complex > accessory component ATG13

Organism: Populus trichocarpa
Source: MapMan bin assignment (PLAZA 5.0)

Genes assigned to this bin (3):
- LOC18108096 (autophagy-related protein 13b)
- LOC7453999 (autophagy-related protein 13a)
- LOC7461697 (autophagy-related protein 13b)

Identifier: 19.3.1.2
Parent bin: Protein homeostasis > autophagy > initiation complex
